MapMan bin: Protein translocation > plasmodesmata intercellular trafficking > MPB2C regulator protein
Species: Arabidopsis thaliana
Database: MapMan bin assignment (Mercator4 X4, Ensembl Plants 39)
Identifier: 23.6.2
Parent bin: Protein translocation > plasmodesmata intercellular trafficking

Genes assigned to this bin (1):
- MPB2C (movement protein binding protein 2C)
